# Influenza A - Phalacrocorax carbo (great cormorant)
KEGG pathway pcao05164
Organism: Phalacrocorax carbo (great cormorant) (Eukaryotes > Animals > Birds > other Neoaves)
The steps and any description are KEGG's general ones. This genome's genes are matched to them by orthology.
Class: Human Diseases > Infectious disease: viral

[Interactions and regulation (reference wiring, genes placed by orthology)]
  TRIM25 activates RIGI by ubiquitination.
  DNAJC3 inhibits EIF2AK2.
  EIF2AK2 phosphorylates EIF2S1/104050421 [EIF2S1].
  TLR4 activates TICAM1.
  TICAM1 indirectly activates CHUK/IKBKB.
  CHUK/IKBKB phosphorylates NFKBIA.
  NFKBIA dissociates from NFKB1.
  NFKB1 induces expression of IL6, IL12A/IL12B, 104044191 [IL8] group (104044191 [IL8], 104051162 [IL8], 104051163 [IL8], 104051164 [IL8]), CCL5, 104039528 [IFNA] and 104050721 [IFNB].
  TLR7 activates MYD88.
  MYD88 activates IRAK4.
  IRAK4 activates CHUK/IKBKB and CHUK.
  TLR3 activates TICAM1.
  TRAF3 activates TBK1.
  104039528 [IFNA] activates IFNAR1/IFNAR2.
  IFNAR1/IFNAR2 binds JAK1.
  JAK1 activates STAT1 by phosphorylation.
  104050721 [IFNB] activates IFNAR1/IFNAR2.
  IFNG activates IFNGR1/IFNGR2/104052259 [IFNGR2].
  IFNGR1/IFNGR2/104052259 [IFNGR2] binds JAK1/JAK2.
  JAK1/JAK2 activates STAT1 by phosphorylation.
  104051788 [CASP1] indirectly activates IL18.
  PIK3R1 group (PIK3R1, PIK3R3, PIK3CD, PIK3CB, PIK3CA) activates Phosphatidylinositol-3,4,5-trisphosphate.
  Phosphatidylinositol-3,4,5-trisphosphate activates AKT1/AKT2/AKT3.
  FASLG activates FAS.
  FAS activates the complex of FADD + TRADD.
  The complex of FADD + TRADD activates CASP8/104042978 [CASP8].
  CASP8/104042978 [CASP8] activates BID and CASP3.
  BID activates BAK1.
  BAK1 activates 104048577 [CYC]/104050046 [CYC].
  104048577 [CYC]/104050046 [CYC] activates CASP9.
  CASP9 activates CASP3.
  APAF1 activates CASP9.
  PRKCA indirectly activates RAF1.
  RAF1 activates MAP2K1/MAP2K2 by phosphorylation.
  MAP2K1/MAP2K2 activates MAPK1 by phosphorylation.

[Genes]
  104044644: plasminogen-like [K01315; EC 3.4.21.7]
  PLG (104046128): plasminogen [K01315; EC 3.4.21.7]
  104051201: trypsin I-P1-like [K01312; EC 3.4.21.4]
  TMPRSS2 (104044730): transmembrane protease serine 2 [K09633; EC 3.4.21.122]
  RNASEL (104041831): 2-5A-dependent ribonuclease [K01165]
  DNAJC3 (104039405): dnaJ homolog subfamily C member 3 [K09523]
  EIF2AK2 (104044269): interferon-induced, double-stranded RNA-activated protein kinase [K16195; EC 2.7.11.1]
  EIF2S1 (104039359): eukaryotic translation initiation factor 2 subunit 1 [K03237]
  104050421: uncharacterized protein LOC104050421 isoform X1 [K03237]
  TRIM25 (104042399): E3 ubiquitin/ISG15 ligase TRIM25 [K10652; EC 2.3.2.27]
  RIGI (104039496): probable ATP-dependent RNA helicase DDX58 [K12646; EC 5.6.2.6]
  IFIH1 (104042610): interferon-induced helicase C domain-containing protein 1 [K12647; EC 5.6.2.6]
  NLRX1 (104045550): LOW QUALITY PROTEIN: NLR family member X1 [K12653]
  CHUK (104041028): inhibitor of nuclear factor kappa-B kinase subunit alpha [K04467; EC 2.7.11.10]
  IKBKB (104039708): inhibitor of nuclear factor kappa-B kinase subunit beta [K07209; EC 2.7.11.10]
  NFKBIA (104040479): NF-kappa-B inhibitor alpha [K04734]
  NFKB1 (104053716): nuclear factor NF-kappa-B p105 subunit [K02580]
  TLR3 (104045872): toll-like receptor 3 [K05401]
  TICAM1 (104052158): TIR domain-containing adapter molecule 1 [K05842]
  TRAF3 (104044683): TNF receptor-associated factor 3 isoform X1 [K03174]
  TBK1 (104047645): serine/threonine-protein kinase TBK1 [K05410; EC 2.7.11.10]
  CREBBP (104052800): CREB-binding protein [K04498; EC 2.3.1.48]
  EP300 (104053009): histone acetyltransferase p300 [K04498; EC 2.3.1.48]
  TLR4 (104052918): toll-like receptor 4 [K10160]
  TLR7 (104039919): toll-like receptor 7 [K05404]
  MYD88 (104045422): myeloid differentiation primary response protein MyD88 [K04729]
  IRAK4 (104051466): LOW QUALITY PROTEIN: interleukin-1 receptor-associated kinase 4 [K04733; EC 2.7.11.1]
  IL6 (104042564): interleukin-6 [K05405]
  IL12A (104042903): interleukin-12 subunit alpha [K05406]
  IL12B (104053283): interleukin-12 subunit beta [K05425]
  104044191: interleukin-8-like [K10030]
  104051162: interleukin-8 [K10030]
  104051163: interleukin-8-like [K10030]
  104051164: LOW QUALITY PROTEIN: interleukin-8-like [K10030]
  CCL5 (104040509): C-C motif chemokine 5 [K12499]
  104039528: interferon epsilon-like [K05414]
  104050721: interferon-like [K05415]
  IFNAR1 (104049745): interferon alpha/beta receptor 1 [K05130]
  IFNAR2 (104048759): interferon alpha/beta receptor 2 [K05131]
  JAK1 (104052406): LOW QUALITY PROTEIN: tyrosine-protein kinase JAK1-like [K11217; EC 2.7.10.2]
  STAT1 (104041888): signal transducer and activator of transcription 1-alpha/beta isoform X1 [K11220]
  104044731: interferon-induced GTP-binding protein Mx-like [K14754]
  ADAR (104044916): double-stranded RNA-specific adenosine deaminase [K12968; EC 3.5.4.37]
  IFNG (104047403): interferon gamma [K04687]
  IFNGR1 (104042236): interferon gamma receptor 1 [K05132]
  IFNGR2 (104044565): interferon gamma receptor 2-like [K05133]
  104052259: LOW QUALITY PROTEIN: interferon alpha/beta receptor 1-like [K05133]
  JAK2 (104047699): tyrosine-protein kinase JAK2 [K04447; EC 2.7.10.2]
  CIITA (104052910): LOW QUALITY PROTEIN: MHC class II transactivator [K08060; EC 2.7.11.1]
  NLRP6 (104041688): LOW QUALITY PROTEIN: NACHT, LRR and PYD domains-containing protein 3-like [K12800]
  104051788: caspase-1-like [K01370; EC 3.4.22.36]
  IL18 (104040362): interleukin-18 isoform X1 [K05482]
  PIK3R1 (104044331): phosphatidylinositol 3-kinase regulatory subunit alpha isoform X1 [K02649]
  PIK3R3 (104051690): LOW QUALITY PROTEIN: phosphatidylinositol 3-kinase regulatory subunit gamma-like [K02649]
  PIK3CD (104042153): LOW QUALITY PROTEIN: phosphatidylinositol 4,5-bisphosphate 3-kinase catalytic subunit delta isoform [K00922; EC 2.7.1.153]
  PIK3CB (104051583): phosphatidylinositol 4,5-bisphosphate 3-kinase catalytic subunit beta isoform [K00922; EC 2.7.1.153]
  PIK3CA (104053577): phosphatidylinositol 4,5-bisphosphate 3-kinase catalytic subunit alpha isoform [K00922; EC 2.7.1.153]
  AKT1 (104041399): RAC-alpha serine/threonine-protein kinase isoform X1 [K04456; EC 2.7.11.1]
  AKT2 (104050288): LOW QUALITY PROTEIN: RAC-beta serine/threonine-protein kinase-like [K04456; EC 2.7.11.1]
  AKT3 (104051362): RAC-gamma serine/threonine-protein kinase [K04456; EC 2.7.11.1]
  CCND3 (104049627): G1/S-specific cyclin-D3 [K10152]
  CDK6 (104051273): cyclin-dependent kinase 6 [K02091; EC 2.7.11.22]
  TNFSF10 (104053749): LOW QUALITY PROTEIN: tumor necrosis factor ligand superfamily member 10 [K04721]
  FASLG (104051447): tumor necrosis factor ligand superfamily member 6 [K04389]
  FAS (104051511): tumor necrosis factor receptor superfamily member 6-like [K04390]
  TNFRSF1A (104051842): tumor necrosis factor receptor superfamily member 1A-like [K03158]
  TRADD (104041883): tumor necrosis factor receptor type 1-associated DEATH domain protein [K03171]
  FADD (104041064): FAS-associated death domain protein [K02373]
  104042978: caspase-8-like [K04398; EC 3.4.22.61]
  CASP8 (104051994): caspase-8 [K04398; EC 3.4.22.61]
  BID (104041342): BH3-interacting domain death agonist [K04726]
  BAK1 (104044578): bcl-2 homologous antagonist/killer [K14021]
  VDAC1 (104041387): voltage-dependent anion-selective channel protein 1 [K05862]
  SLC25A5 (104040467): ADP/ATP translocase 2-like [K05863]
  SLC25A6 (104040573): ADP/ATP translocase 3 [K05863]
  SLC25A4 (104051369): ADP/ATP translocase 1 [K05863]
  104048577: cytochrome c [K08738]
  104050046: LOW QUALITY PROTEIN: cytochrome c, somatic-like [K08738]
  APAF1 (104039353): apoptotic protease-activating factor 1 [K02084]
  CASP9 (104050608): LOW QUALITY PROTEIN: caspase-9 [K04399; EC 3.4.22.62]
  CASP3 (104053240): caspase-3 [K02187; EC 3.4.22.56]
  CPSF4 (104041741): cleavage and polyadenylation specificity factor subunit 4 [K14404]
  NXT2 (104040345): NTF2-related export protein 2 [K14285]
  RAE1 (104039858): mRNA export factor [K14298]
  NUP98 (104044550): nuclear pore complex protein Nup98-Nup96 [K14297]
  FDPS (104043102): farnesyl pyrophosphate synthase [K00787; EC 2.5.1.1, 2.5.1.10]
  PRKCA (104046651): protein kinase C alpha type [K02677; EC 2.7.11.13]
  RAF1 (104051126): RAF proto-oncogene serine/threonine-protein kinase isoform X1 [K04366; EC 2.7.11.1]
  MAP2K1 (104052467): dual specificity mitogen-activated protein kinase kinase 1 [K04368; EC 2.7.12.2]
  MAP2K2 (104050091): dual specificity mitogen-activated protein kinase kinase 2 [K04369; EC 2.7.12.2]
  MAPK1 (104043039): mitogen-activated protein kinase 1 [K04371; EC 2.7.11.24]
  ACTB (104052102): actin, cytoplasmic 2 isoform X1 [K05692]
  104052981: actin, cytoplasmic type 5 isoform X1 [K05692]
  RAB11A (104048006): ras-related protein Rab-11A [K07904]
  RAB11B (104050389): ras-related protein Rab-11B isoform X1 [K07905]
  KPNA1 (104051317): importin subunit alpha-5 [K23940]
  KPNA2 (104046781): importin subunit alpha-1 [K15043]
  KPNA7 (104053038): LOW QUALITY PROTEIN: importin subunit alpha-5-like [K15043]
  KPNA6 (104041543): importin subunit alpha-7 [K15042]
  KPNA5 (104052420): importin subunit alpha-6 [K15042]
